DNA replication in Theileria parva

Class: Genetic information processing. Proteins placed by automatic annotation (unreviewed entries).

Member: ribonucleoside-diphosphate reductase (EC 1.17.4.1). Genes: TP03_0528 (Q4MZI8)
  a 2'-deoxyribonucleoside 5'-diphosphate + [thioredoxin]-disulfide + H2O = a ribonucleoside 5'-diphosphate + [thioredoxin]-dithiol [RHEA:23252]
